MapMan bin: Chromatin organisation
Species: Oryza sativa ssp. japonica
Database: MapMan bin assignment (PLAZA 5.0)
Identifier: 12
Child terms with annotated genes: Chromatin organisation > chromatin structure (63); Chromatin organisation > histone chaperone activities (21); Chromatin organisation > post-translational histone modification (152); Chromatin organisation > nucleosome remodeling (79); Chromatin organisation > DNA methylation (65); Chromatin organisation > organelle machinery (5)

Chromatin organisation > chromatin structure (63):
LOC4328927, Os08g0490800, LOC4334439, LOC4340006, Os03g0144700, Os06g0159725, LOC4347135, LOC4345904, LOC107276524, LOC4339681, LOC4336777, LOC4333378, LOC4324495, LOC4324504, LOC107276144, LOC4339029, LOC4340203, LOC4324500, LOC4327457, LOC4347799, LOC4339049, LOC4349820, Os06g0250300, Os01g0152700, LOC4342129,
LOC4332433, LOC4324481, LOC4330345, LOC9268195, LOC4342583, LOC4337607, LOC4343518, LOC4324512, LOC4335314, LOC107278608, LOC4349248, LOC4352128, Os08g0289266, LOC9267462, LOC4347789, Os04g0212700, LOC4331710, LOC4333939, Os04g0419600, LOC9270544, LOC4326858, LOC4330271, LOC4348638, LOC4339022, LOC4352070,
LOC9271591, LOC4344416, LOC4327384, LOC4352398, LOC4324502, Os05g0460475, LOC4327229, LOC4334071, LOC4340005, Os05g0462900, LOC107276414, LOC4331427, LOC4329340

Chromatin organisation > histone chaperone activities (21):
LOC107276169 LOC107276899 LOC4324146 LOC4324973 LOC4325652 LOC4327826 LOC4329757 LOC4333540 LOC4335478 LOC4336046 LOC4337994 LOC4339550 LOC4342292 LOC4344464 LOC4347727 LOC4347889 LOC4352155 LOC9269473 NAP1;1 NAP1;2 Os05g0235600

Chromatin organisation > post-translational histone modification (152):
JMJ719, LOC107277190, LOC107277645, LOC4323867, LOC4324287, LOC4324315, LOC4324449, LOC4324466, LOC4324480, LOC4324588, LOC4324674, LOC4324710, LOC4324867, LOC4324896, LOC4324980, LOC4326133, LOC4326170, LOC4326179, LOC4326755, LOC4327302, LOC4327338, LOC4327368, LOC4327619, LOC4328036, LOC4328127,
LOC4328717, LOC4329647, LOC4330010, LOC4330429, LOC4330771, LOC4331195, LOC4331234, LOC4331591, LOC4331757, LOC4332006, LOC4332612, LOC4332818, LOC4333015, LOC4333174, LOC4333540, LOC4333964, LOC4334105, LOC4334220, LOC4334396, LOC4334434, LOC4334444, LOC4334579, LOC4334885, LOC4335036, LOC4335053,
LOC4335342, LOC4335856, LOC4335954, LOC4336650, LOC4337088, LOC4337275, LOC4337716, LOC4337793, LOC4337899, LOC4338043, LOC4338058, LOC4338351, LOC4338816, LOC4338920, LOC4338921, LOC4339296, LOC4339468, LOC4339802, LOC4339823, LOC4340047, LOC4340348, LOC4340748, LOC4340875, LOC4341352, LOC4341387,
LOC4341999, LOC4342472, LOC4342515, LOC4342530, LOC4342553, LOC4342595, LOC4342784, LOC4342987, LOC4343221, LOC4343576, LOC4343608, LOC4343672, LOC4343770, LOC4343829, LOC4343868, LOC4343971, LOC4344248, LOC4344293, LOC4344620, LOC4344621, LOC4344644, LOC4344801, LOC4344819, LOC4344924, LOC4344961,
LOC4345288, LOC4345317, LOC4345332, LOC4345596, LOC4346001, LOC4346476, LOC4346600, LOC4346622, LOC4346674, LOC4346843, LOC4346950, LOC4346966, LOC4347435, LOC4347482, LOC4348437, LOC4348602, LOC4349214, LOC4349499, LOC4349761, LOC4350006, LOC4350183, LOC4350689, LOC4350759, LOC4351479, LOC4351669,
LOC4351682, LOC4351981, LOC4352029, LOC4352406, LOC4352780, LOC9266585, LOC9267464, LOC9268228, LOC9268320, LOC9268323, LOC9268736, LOC9269003, LOC9269734, LOC9270052, LOC9271374, LOC9271694, LOC9272341, LOC9272357, Os05g0593550, Os06g0731600, Os11g0201400, OsHAC703, OsSET11, OsSET2, OsSET3,
OsSET43, PEG1

Chromatin organisation > nucleosome remodeling (79):
- LOC4343299 (protein CHROMATIN REMODELING 4)
- LOC4349954 (SWI/SNF complex subunit SWI3C)
- LOC4325731 (probable chromatin-remodeling complex ATPase chain)
- LOC4336176 (SWI/SNF complex subunit SWI3A)
- LOC4345378 (AT-rich interactive domain-containing protein 4)
- LOC4347140 (AT-rich interactive domain-containing protein 4)
- LOC4345728 (AT-rich interactive domain-containing protein 4)
- LOC9266759 (actin-related protein 7)
- LOC4344031 (uncharacterized LOC4344031)
- LOC9271563 (armadillo repeat-containing protein LFR-like)
- LOC4329669 (uncharacterized LOC4329669)
- OsINO80
- LOC4334869 (transcriptional corepressor LEUNIG_HOMOLOG)
- LOC4344076 (putative SWI/SNF-related matrix-associated actin-dependent regulator of chromatin subfamily A member 3-like 1)
- LOC4324222 (transcriptional corepressor LEUNIG)
- LOC4344820 (helicase-like transcription factor CHR28)
- LOC4339610 (homeobox-DDT domain protein RLT2)
- LOC4334159 (uncharacterized LOC4334159)
- LOC4348805 (protein CHROMATIN REMODELING 20)
- LOC4346115 (FHA domain-containing protein FHA2)
- LOC4330573 (chromatin structure-remodeling complex protein BSH)
- LOC136356344 (uncharacterized LOC136356344)
- LOC4352518 (serine/arginine repetitive matrix protein 2)
- LOC4340047 (transcription initiation factor TFIID subunit 14b)
- LOC4329524 (DNA repair protein RAD5A)
- LOC9266524 (SWI/SNF complex subunit SWI3C homolog)
- LOC4343361 (DNA repair protein RAD16)
- LOC4344621 (actin-related protein 4-like)
- LOC4334541 (uncharacterized LOC4334541)
- LOC4332920 (SWR1 complex subunit 6)
- LOC9270561 (protein CHROMATIN REMODELING 19)
- LOC4342553 (ruvB-like protein 1)
- LOC4330819 (DNA repair and recombination protein RAD54-like)
- LOC9266414 (SNF2 domain-containing protein ENL1-like)
- LOC4337825 (probable chromatin-remodeling complex ATPase chain)
- LOC4352186 (mediator of RNA polymerase II transcription subunit 15)
- LOC4326225 (transcriptional corepressor LEUNIG)
- LOC4337784 (probable ATP-dependent DNA helicase CHR719)
- Os07g0661550
- LOC4340348 (uncharacterized LOC4340348)
- OsARID5
- LOC4345729 (AT-rich interactive domain-containing protein 4)
- CSB (DNA excision repair protein CSB-like)
- LOC4328597 (SWI/SNF complex subunit SWI3B)
- LOC4335924 (uncharacterized LOC4335924)
- LOC9267337 (uncharacterized LOC9267337)
- LOC4333941 (SWI/SNF complex subunit SWI3D)
- LOC4332044 (uncharacterized LOC4332044)
- LOC4347727 (WD-40 repeat-containing protein MSI3)
- LOC4325354 (DDT domain-containing protein DDR4)
- LOC4347504 (FHA domain-containing protein FHA2)
- LOC4349776 (DDT domain-containing protein PTM)
- LOC4330371 (protein PHOTOPERIOD-INDEPENDENT EARLY FLOWERING 1)
- LOC4334010 (GRF1-interacting factor 1)
- LOC4335638 (SWI/SNF complex component SNF12 homolog)
- LOC4348293 (uncharacterized LOC4348293)
- LOC107275809 (uncharacterized LOC107275809)
- LOC4338212 (switch 2)
- LOC4327368 (ruvB-like protein 1)
- LOC4345731 (AT-rich interactive domain-containing protein 4)
- LOC4337089 (helicase-like transcription factor CHR28)
- LOC4344862 (SWR1 complex subunit 2)
- LOC4347782 (uncharacterized LOC4347782)
- LOC9269401 (transcriptional corepressor LEUNIG)
- LOC107275681 (actin-related protein 5)
- LOC4328584 (methyl-CpG-binding domain-containing protein 9)
- LOC4343803 (uncharacterized LOC4343803)
- LOC4339468 (SWR1-complex protein 4)
- LOC4338347 (uncharacterized LOC4338347)
- LOC4335351 (protein EIN6 ENHANCER)
- LOC4337517 (SNF2 domain-containing protein ENL1-like)
- LOC4334928 (SWI/SNF complex subunit SWI3D)
- Os12g0465800
- LOC4328386 (TATA-binding protein-associated factor BTAF1)
- LOC4336368 (transcriptional corepressor LEUNIG_HOMOLOG)
- LOC4346620 (uncharacterized LOC4346620)
- LOC4325745 (F-box protein At3g54460)
- LOC4349371 (uncharacterized LOC4349371)
- LOC4326436 (helicase-like transcription factor CHR28)

Chromatin organisation > DNA methylation (65):
- LOC4330267 (ASI1-immunoprecipitated protein 1)
- LOC4348944 (endoribonuclease Dicer homolog 3b)
- LOC4343066 (protein CHROMATIN REMODELING 35)
- LOC4339168 (histone-lysine N-methyltransferase, H3 lysine-9 specific SUVH1)
- LOC4337533 (E3 ubiquitin-protein ligase ORTHRUS 2)
- LOC4337492 (ASI1-immunoprecipitated protein 1)
- LOC107277180 (protein CHROMATIN REMODELING 35)
- LOC4351292 (RNA-directed DNA methylation 4)
- LOC4338140 (DNA (cytosine-5)-methyltransferase CMT2-like)
- LOC4334435 (DNA (cytosine-5)-methyltransferase 1A-like)
- LOC4342857 (uncharacterized LOC4342857)
- LOC107275971 (uncharacterized LOC107275971)
- LOC4351724 (protein SUPPRESSOR OF GENE SILENCING 3 homolog)
- LOC4350865 (histone-lysine N-methyltransferase, H3 lysine-9 specific SUVH3)
- LOC4335025 (protein argonaute 4B-like)
- LOC107277287 (histone-lysine N-methyltransferase, H3 lysine-9 specific SUVH1)
- LOC4346807 (protein SAWADEE HOMEODOMAIN HOMOLOG 1)
- LOC4342575 (DNA (cytosine-5)-methyltransferase 1B-like)
- LOC4341060 (protein SAWADEE HOMEODOMAIN HOMOLOG 2)
- LOC4348210 (protein MICRORCHIDIA 1)
- LOC4337838 (factor of DNA methylation 1)
- LOC9268965 (protein MICRORCHIDIA 6)
- LOC4338262 (ribonuclease 3-like protein 2)
- LOC4324438 (protein argonaute 4A-like)
- OsSET32
- LOC4351726 (protein SUPPRESSOR OF GENE SILENCING 3 homolog)
- LOC4343074 (histone-lysine N-methyltransferase family member SUVH2)
- LOC4341065 (protein SAWADEE HOMEODOMAIN HOMOLOG 2)
- LOC4328463 (trihelix transcription factor ASR3)
- LOC107277010 (histone-lysine N-methyltransferase, H3 lysine-9 specific SUVH1)
- LOC4338940 (protein ROS1)
- LOC4341550 (uncharacterized LOC4341550)
- LOC4346396 (ASI1-immunoprecipitated protein 1)
- LOC4347572 (ATPase family AAA domain-containing protein At1g05910)
- LOC4325209 (factor of DNA methylation 1)
- LOC4329065 (factor of DNA methylation 1)
- LOC9270056 (protein MICRORCHIDIA 6)
- LOC4338749 (methyl-CpG-binding domain-containing protein 4)
- LOC4324212 (uncharacterized LOC4324212)
- LOC4329407 (DNA glycosylase/AP lyase ROS1)
- LOC4327359 (histone-lysine N-methyltransferase, H3 lysine-9 specific SUVH1)
- LOC4324436 (protein argonaute 15)
- LOC4336991 (protein argonaute 2-like)
- LOC4347954 (DNA (cytosine-5)-methyltransferase CMT3-like)
- LOC4325982 (protein INVOLVED IN DE NOVO 2)
- LOC4327777 (protein DEFECTIVE IN MERISTEM SILENCING 3)
- LOC4345959 (protein ENHANCED DOWNY MILDEW 2)
- Os04g0625350
- LOC4326595 (protein INVOLVED IN DE NOVO 2)
- LOC4344376 (SNF2 domain-containing protein CLASSY 1)
- LOC4347452 (methyl-CpG-binding domain-containing protein 2)
- LOC4332128 (DNA (cytosine-5)-methyltransferase CMT1-like)
- LOC9266770 (E3 ubiquitin-protein ligase ORTHRUS 2)
- LOC112939372 (methyl-CpG-binding domain-containing protein 2-like)
- LOC4338748 (methyl-CpG-binding domain-containing protein 4)
- LOC4347183 (ATP-dependent DNA helicase DDM1)
- LOC4327732 (protein ANTI-SILENCING 1)
- LOC4331357 (DNA (cytosine-5)-methyltransferase DRM2-like)
- LOC4324864 (endoribonuclease Dicer homolog 3a-like)
- LOC4329338 (protein MICRORCHIDIA 7)
- LOC9271145 (protein ROS1A-like)
- LOC9267584 (protein CHROMATIN REMODELING 35)
- LOC4340671 (protein CHROMATIN REMODELING 35)
- LOC4349576 (RNA-directed DNA methylation 4)
- LOC4333943 (ATP-dependent DNA helicase DDM1)

Chromatin organisation > organelle machinery (5):
- LOC107275975 (upstream activation factor subunit spp27)
- LOC4328187 (upstream activation factor subunit spp27)
- LOC4334190 (upstream activation factor subunit UAF30)
- LOC4352388 (uncharacterized LOC4352388)
- LOC4333169 (uncharacterized LOC4333169)
